# Carbohydrate metabolism > gluconeogenesis > pyruvate orthophosphate dikinase activity > regulatory pyruvate orthophosphate dikinase kinase

Organism: Calamus simplicifolius
Source: MapMan bin assignment (PLAZA 5.0)

Genes assigned to this bin (4):
CALSI_Maker00029934, CALSI_Maker00029948, CALSI_Maker00035994, CALSI_Maker00045974

Identifier: 3.10.2.2
Parent bin: Carbohydrate metabolism > gluconeogenesis > pyruvate orthophosphate dikinase activity
